EMBL GEMs Fontibacillus panacisegetis DSM 28129: Exchange and demand reactions
Organism: Fontibacillus panacisegetis DSM 28129
179 reactions.

Boundary reactions, extracellular space, both ways: D-Glucose; H2O; 2-Dehydro-D-gluconate; H+; 2 Hydroxymethyl phenol; 2-Phosphoglycolate; L-Leucine; 3'-AMP; 3'-cmp; 3'-GMP; 3-Methylbutanoic acid; 3-Oxoadipate; L-alanine-D-glutamate-meso-2,6-diaminoheptanedioate; 3'-UMP; Chloride; Dextrin; Starch; L-Arabinose; L Arabinitol; 4-Aminobutanoate; Acetaldehyde; Acetate; Choline; Phosphate; Ammonium; Adenine; D-Alanyl-D-alanine; L-Asparagine; D-Alanine; L-Glutamine; Glycine; L-Serine; L-Arginine; Cys-Gly; Maltose; Maltotriose; Starch n=1200 repeat units (300 repeat units amylose, 900 repeat units amylopectin, corresponds to potatoe starch); Amylose (n=300 repeat units, alpha-1,4-glc); N-Acetyl-D-glucosamine(anhydrous)N-Acetylmuramic acid; D Arabinose; Fe3+; Arbutin; L-Lysine; L-Aspartate; Potassium; L-Proline; Beta-Alanine; Cellobiose; Methanol; Alpha Methyl D glucoside; Beta Methylglucoside; R R 2 3 Butanediol; Butanol; Butanesulfonate; Butanesulfonate; Butyrate (n-C4:0); Benzoate; Calcium; 1,5-Diaminopentane; Choline sulfate; N,N'-diacetylchitobiose; Citrate; Magnesium; Mn2+; Co2+; Zinc; Succinate; Formate; Oxalate; CO2; L-Carnitine; Cu2+; O2; L-Glutamate; 2-Dehydro-3-deoxy-D-gluconate; Deoxyribose; D-Serine; D-Galacturonate; Ethanolamine; Ethanesulfonate; Ethanesulfonate; Ethanol; H2; Fe2+; D-Fructose; Fructoselysine; D-Galactose; D-Galactonate; D-Galactarate; Reduced glutathione; D Gluconate; D-Glucarate; D-Glucuronate; Beta-1,3/1,4-glucan (Barley, n=6, Glc beta1->3,4 Glc); Beta-1,3/1,4-glucan (Barley, n=4, Glc beta1->3,4 Glc); Glycerol 3-phosphate; Glycine betaine; Glycogen (n=1500 repeat units) (glc alpha 1,4/6 glc); Glycerol; Oxidized glutathione; Hydrogen peroxide; Guanine; Hydrogen sulfide; Hexanesulfonate; 4-Hydroxyphenylacetate; Hydroquinone; Hypoxanthine; Taurine; Isobutyrate; L-Isoleucine; Isethionic acid; Isethionate; Alpha L Arabinan; Lactose; L-Cysteate; Laminaribiose; Maltoheptaose; Mannotetraose; Two linked disacharide pentapeptide murein units (uncrosslinked, middle of chain); Two disacharide linked murein units, pentapeptide crosslinked tetrapeptide (A2pm->D-ala) (middle of chain); Two disacharide linked murein units, pentapeptide corsslinked tripeptide (A2pm->A2pm) (middle of chain); Three linked disacharide pentapeptide murein units (uncrosslinked, middle of chain); Three disacharide linked murein units (pentapeptide crosslinked tetrapeptide (A2pm->D-ala) tetrapeptide corsslinked tetrapeptide (A2pm->D-ala)) (middle of chain); Two disacharide linked murein units, tetrapeptide corsslinked tetrapeptide (A2pm->D-ala) (middle of chain); Three disacharide linked murein units (tetrapeptide crosslinked tetrapeptide (A2pm->D-ala) & tetrapeptide corsslinked tetrapeptide (A2pm->D-ala)) (middle of chain); Two linked disacharide pentapeptide and tetrapeptide murein units (uncrosslinked, middle of chain); Two linked disacharide tetrapeptide murein units (uncrosslinked, middle of chain); Two linked disacharide tetrapeptide and tripeptide murein units (uncrosslinked, middle of chain); Two linked disacharide pentapeptide and tripeptide murein units (uncrosslinked, middle of chain); Melibiose; L-Methionine; L Methionine S oxide; Molybdate; Undecaprenyl-diphospho-N-acetylmuramoyl-(N-acetylglucosamine)-L-ala-D-glu-meso-2,6-diaminopimeloyl-D-ala-D-ala; Undecaprenyl diphosphate; Methanesulfonate; Nitrite; Nitrate; Nitric oxide; Undecaprenyl diphosphate galactose-rhamnose-mannose-abequose-acetyl; Phenylacetic acid; Phthiocerol dimycocerosate A (Mtb); Propionate (n-C3:0); Putrescine; Pullulan (n=1200 repeat units, alpha-1,4 and alph-1,6 bounds); Pyruvate; Sulfate; Urate; L-Valine; Raffinose.
Boundary reactions, extracellular space, both ways: Spermidine; D-Ribose; Salmochelin-S4-Fe-III; Salmochelin-S4; Salicin; D-Sorbitol; Sulfite; Sulfur; Sucrose; Sulfoacetate; Sulfoacetate; Thiamin; Toluene; Thiosulfate; Undecaprenyl phosphate; Uracil; Xanthine; Xylan (4 backbone units, 1 glcur side chain); Xylotriose; D-Xylose; Xylobiose; L-Xylulose.
Boundary reactions, cytosol, leaves the system: P-Cresol; 5'-deoxyribose; Aminoacetaldehyde; Bis-molybdopterin guanine dinucleotide; Heme O; Lipoate (protein bound); Siroheme.